# Glyoxylate and dicarboxylate metabolism - Nocardioides sp. JS614
KEGG pathway nca00630
Organism: Nocardioides sp. JS614 (Prokaryotes > Bacteria > Actinomycetota > Nocardioides)
Genes are placed on KEGG's reference pathway by orthology. The organism may not use every step.
Class: Metabolism > Carbohydrate metabolism

## Propanoyl-CoA metabolism, propanoyl-CoA => succinyl-CoA (module M00741, complete in this genome)
Step 1: Propanoyl-CoA => (S)-Methylmalonyl-CoA. ATP + Propanoyl-CoA + HCO3- <=> ADP + Orthophosphate + (S)-Methylmalonyl-CoA (R01859, EC 6.4.1.3). Catalysed by propionyl-CoA carboxylase beta subunit: Noca_3495; acetyl-CoA/propionyl-CoA/long-chain acyl-CoA carboxylase, biotin carboxylase, biotin carboxyl carrier protein: Noca_3510, Noca_0148; acetyl-CoA/propionyl-CoA carboxylase carboxyl transferase subunit: Noca_1986; acyl-CoA carboxylase epsilon subunit: Noca_3496.
Step 2: (S)-Methylmalonyl-CoA => (R)-Methylmalonyl-CoA. (R)-Methylmalonyl-CoA <=> (S)-Methylmalonyl-CoA (R02765, EC 5.1.99.1). Catalysed by methylmalonyl-CoA/ethylmalonyl-CoA epimerase: Noca_1796.
Step 3: (R)-Methylmalonyl-CoA <=> Succinyl-CoA (R00833, EC 5.4.99.2). Catalysed by methylmalonyl-CoA mutase: Noca_3544, Noca_3545; methylmalonyl-CoA mutase, N-terminal domain: Noca_0798; methylmalonyl-CoA mutase, C-terminal domain: Noca_0799.

## Ethylmalonyl pathway (module M00373, partly present)
Step 1: Acetyl-CoA => Acetoacetyl-CoA. 2 Acetyl-CoA <=> CoA + Acetoacetyl-CoA (R00238, EC 2.3.1.9). Catalysed by acetyl-CoA C-acetyltransferase: Noca_1371, Noca_1797, Noca_1828, Noca_4142, Noca_2734, Noca_2740, Noca_2764, Noca_2847, Noca_4563.
Step 2: Acetoacetyl-CoA => (R)-3-Hydroxybutanoyl-CoA. Reaction R01977. No gene is listed for this step.
Step 3: (R)-3-Hydroxybutanoyl-CoA => Crotonoyl-CoA. Reaction R03027. No gene is listed for this step.
Step 4: Crotonoyl-CoA => (2S)-Ethylmalonyl-CoA. Reaction R09291. No gene is listed for this step.
Step 5: (2S)-Ethylmalonyl-CoA <=> (2R)-Ethylmalonyl-CoA (R09979, EC 5.1.99.1). Catalysed by methylmalonyl-CoA/ethylmalonyl-CoA epimerase: Noca_1796.
Step 6: (2R)-Ethylmalonyl-CoA <=> (2S)-Methylsuccinyl-CoA (R09292, EC 5.4.99.63). Catalysed by ethylmalonyl-CoA mutase: Noca_1772.
Step 7: (2S)-Methylsuccinyl-CoA => 2-Methylfumaryl-CoA. Reaction R09293. No gene is listed for this step.
Step 8: 2-Methylfumaryl-CoA => L-erythro-3-Methylmalyl-CoA. Reaction R05076. No gene is listed for this step.
Step 9: L-erythro-3-Methylmalyl-CoA => Propanoyl-CoA + Glyoxylate. Propanoyl-CoA + Glyoxylate <=> L-erythro-3-Methylmalyl-CoA (R00934, EC 4.1.3.24). Catalysed by malyl-CoA/(S)-citramalyl-CoA lyase: Noca_4393.
Step 10: Glyoxylate <=> L-Malyl-CoA. L-Malyl-CoA <=> Acetyl-CoA + Glyoxylate (R00473, EC 4.1.3.24). Catalysed by malyl-CoA/(S)-citramalyl-CoA lyase: Noca_4393.
Step 11: L-Malyl-CoA => (S)-Malate. Reaction R10612. No gene is listed for this step.
Step 12: From the product of step 9: Propanoyl-CoA => (S)-Methylmalonyl-CoA. Reaction R01859 (Noca_3495, Noca_3510, Noca_0148, Noca_1986, Noca_3496), as in step 1 of module M00741.
Step 13: (S)-Methylmalonyl-CoA => (R)-Methylmalonyl-CoA. Reaction R02765 (Noca_1796), as in step 2 of module M00741.
Step 14: (R)-Methylmalonyl-CoA => Succinyl-CoA. Reaction R00833 (Noca_3544, Noca_3545, Noca_0798, Noca_0799), as in step 3 of module M00741.

## Photorespiration (module M00532, partly present)
Step 1: D-Ribulose 1,5-bisphosphate => 2-Phosphoglycolate + 3-Phospho-D-glycerate. Reaction R03140. No gene is listed for this step.
Step 2: 2-Phosphoglycolate => Glycolate. Reaction R01334. No gene is listed for this step.
Step 3: Glycolate + Oxygen <=> Glyoxylate + Hydrogen peroxide (R00475, EC 1.1.3.15). Catalysed by glycolate dehydrogenase FAD-linked subunit: Noca_3277, Noca_2155.
Step 4: Hydrogen peroxide => Oxygen. 2 Hydrogen peroxide <=> Oxygen + 2 H2O (R00009, EC 1.11.1.6). Catalysed by catalase: Noca_4343.
Step 5: From the product of step 3: Glyoxylate + L-Glutamate => 2-Oxoglutarate + Glycine. Glycine + 2-Oxoglutarate <=> Glyoxylate + L-Glutamate (R00372, EC 2.6.1.44). Catalysed by alanine-glyoxylate transaminase / serine-glyoxylate transaminase / serine-pyruvate transaminase: Noca_3274.
- Alternative to step 5: Glyoxylate => Glycine. L-Alanine + Glyoxylate <=> Pyruvate + Glycine (R00369, EC 2.6.1.44). Catalysed by alanine-glyoxylate transaminase / serine-glyoxylate transaminase / serine-pyruvate transaminase: Noca_3274.
Step 6: Glycine => L-Serine. 5,10-Methylenetetrahydrofolate + Glycine + H2O <=> Tetrahydrofolate + L-Serine (R00945, EC 2.1.2.1). Catalysed by glycine hydroxymethyltransferase: Noca_2352.
Step 7: L-Serine + Glyoxylate <=> Hydroxypyruvate + Glycine (R00588, EC 2.6.1.45). Catalysed by alanine-glyoxylate transaminase / serine-glyoxylate transaminase / serine-pyruvate transaminase: Noca_3274.
Step 8: Hydroxypyruvate => D-Glycerate. Reaction R01388 or R01392. No gene is listed for this step.
Step 9: D-Glycerate => 3-Phospho-D-glycerate. Reaction R01514. No gene is listed for this step.
Step 10: From the product of step 7: Glycine => Ammonia. Glycine + Tetrahydrofolate + NAD+ <=> 5,10-Methylenetetrahydrofolate + Ammonia + CO2 + NADH + H+ (R01221, EC 1.4.1.27). Catalysed by glycine cleavage system P protein (glycine dehydrogenase): Noca_2709; dihydrolipoyl dehydrogenase: Noca_3518, Noca_2304; glycine cleavage system T protein (aminomethyltransferase): Noca_2307; glycine cleavage system H protein: Noca_2714.

## Glyoxylate cycle (module M00012, partly present)
Step 1: Acetyl-CoA + Oxaloacetate <=> Citrate. Citrate + CoA <=> Acetyl-CoA + H2O + Oxaloacetate (R00351, EC 2.3.3.1). Catalysed by citrate synthase: Noca_0733, Noca_0888.
Step 2: Citrate <=> cis-Aconitate. Citrate <=> cis-Aconitate + H2O (R01325, EC 4.2.1.3). Catalysed by aconitate hydratase: Noca_2876.
Step 3: cis-Aconitate <=> Isocitrate. Isocitrate <=> cis-Aconitate + H2O (R01900, EC 4.2.1.3). Catalysed by aconitate hydratase: Noca_2876.
Step 4: Isocitrate => Glyoxylate. Reaction R00479. No gene is listed for this step.
Step 5: Acetyl-CoA + Glyoxylate => (S)-Malate. Reaction R00473 (Noca_4393), as in step 10 of module M00373. Then: L-Malyl-CoA + H2O <=> (S)-Malate + CoA (R10612). No gene is listed for this reaction.
Step 6: (S)-Malate <=> Oxaloacetate. (S)-Malate + NAD+ <=> Oxaloacetate + NADH + H+ (R00342, EC 1.1.1.37). Catalysed by malate dehydrogenase: Noca_3578.

## Further reactions
- 2-Oxoglutarate + Glyoxylate => 2-Hydroxy-3-oxoadipate. 2-Hydroxy-3-oxoadipate + CO2 <=> 2-Oxoglutarate + Glyoxylate (R00474, EC 2.2.1.5). Catalysed by multifunctional 2-oxoglutarate metabolism enzyme: Noca_1737.
- Glycolate => Glyoxylate. Glycolate + Acceptor <=> Glyoxylate + Reduced acceptor (R00476, EC 1.1.99.14). Catalysed by glycolate dehydrogenase FAD-linked subunit: Noca_3277, Noca_2155.
- L-Glutamate => L-Glutamine. ATP + L-Glutamate + Ammonia <=> ADP + Orthophosphate + L-Glutamine (R00253, EC 6.3.1.2). Catalysed by glutamine synthetase: Noca_2587, Noca_0830, Noca_2046, Noca_2295.
- D-Glycerate => 2-Phospho-D-glycerate. D-Glycerate + ATP <=> 2-Phospho-D-glycerate + ADP (R08572, EC 2.7.1.165). Catalysed by glycerate 2-kinase: Noca_1163, Noca_3147.
- Acetate => Acetyl-CoA. ATP + Acetate + CoA <=> AMP + Diphosphate + Acetyl-CoA (R00235, EC 6.2.1.1). Catalysed by acetyl-CoA synthetase: Noca_0860, Noca_0346.
- N-Formylderivatives => Formate. 10-Formyltetrahydrofolate + H2O <=> Formate + Tetrahydrofolate (R00944, EC 3.5.1.10). Catalysed by formyltetrahydrofolate deformylase: Noca_0643, Noca_0127.

## Compounds on the reference map, across all species
Oxygen; CO2; Ammonia; Pyruvate; Acetyl-CoA; L-Glutamate; 2-Oxoglutarate; Hydrogen peroxide; Acetate; Oxaloacetate; Glycine; Succinate; Glyoxylate; Formate; L-Glutamine; L-Serine; Succinyl-CoA; Propanoyl-CoA; Glycerone phosphate; Butanoyl-CoA; (S)-Malate; Citrate; Glycolate; Hydroxypyruvate; 3-Phospho-D-glycerate; Oxalate; D-Glycerate; Glycolaldehyde; Isocitrate; Oxalyl-CoA; Acetoacetyl-CoA; cis-Aconitate; meso-Tartaric acid; 2-Phospho-D-glycerate; (S)-Methylmalonyl-CoA; Formyl-CoA; Crotonoyl-CoA; Pentanoyl-CoA; (R,R)-Tartaric acid; Dihydroxyfumarate; 2-Phosphoglycolate; 4-Hydroxy-2-oxoglutarate; 2-Hydroxy-3-oxopropanoate; D-Ribulose 1,5-bisphosphate; (R)-Methylmalonyl-CoA; Ethylene glycol; Mesaconate; 3-Ethylmalate; 3-Oxalomalate; 3-Propylmalate; Formyl phosphate; 2-Hydroxy-3-oxoadipate; 2-Hydroxy-3-oxosuccinate; trans-2,3-Epoxysuccinate; (R)-3-Hydroxybutanoyl-CoA; L-threo-3-Methylaspartate; L-Malyl-CoA; L-erythro-3-Methylmalyl-CoA; 2-Methylfumaryl-CoA; N-Formylderivatives; (2S)-Ethylmalonyl-CoA; (2S)-Methylsuccinyl-CoA; (2R)-Ethylmalonyl-CoA; D-Ribulose 1-phosphate

## Modules complete in this genome
- Propanoyl-CoA metabolism, propanoyl-CoA => succinyl-CoA (M00741)
- Glycine cleavage system (M00621)

## Related pathways
- Glycolysis / Gluconeogenesis; Citrate cycle (TCA cycle); Pentose phosphate pathway; Ascorbate and aldarate metabolism; Fatty acid degradation; Purine metabolism; Alanine, aspartate and glutamate metabolism; Glycine, serine and threonine metabolism; Pyruvate metabolism; Vitamin B6 metabolism; Nitrogen metabolism
